Selenocysteinyl-tRNA(Sec) biosynthesis in Nicoletella semolina

Class: Aminoacyl-tRNA biosynthesis. Proteins placed by automatic annotation (unreviewed entries).

Sub-pathway: L-seryl-tRNA(Sec) from L-serine and tRNA(Sec)
Step 1 of 1: serine--tRNA ligase (EC 6.1.1.11). Genes: serS (EV693_10954, A0A4V2SJT4)
  tRNA(Sec) + L-serine + ATP = L-seryl-tRNA(Sec) + AMP + diphosphate + H(+) [RHEA:42580]
  tRNA(Ser) + L-serine + ATP = L-seryl-tRNA(Ser) + AMP + diphosphate + H(+) [RHEA:12292]

Sub-pathway: selenocysteinyl-tRNA(Sec) from L-seryl-tRNA(Sec) (bacterial route)
Step 1 of 1: L-seryl-tRNA(Sec) selenium transferase (EC 2.9.1.1). Genes: selA (EV693_11548, A0A4R2N5E7)
  L-seryl-tRNA(Sec) + selenophosphate + H(+) = L-selenocysteinyl-tRNA(Sec) + phosphate [RHEA:22728]
